Organism: Allium sativum
Source: MapMan bin assignment (PLAZA 5.0)

Regulatory protein (1):
Asa7G04971

MapMan bin: Cell wall organisation > cellulose > cellulose synthase complex (CSC) > CSC assembly
Identifier: 21.1.1.2
Parent bin: Cell wall organisation > cellulose > cellulose synthase complex (CSC)
Child terms with annotated genes: Cell wall organisation > cellulose > cellulose synthase complex (CSC) > CSC assembly > regulatory protein (STELLO) (1)
